DDX58/IFIH1-mediated induction of interferon-alpha/beta

Organism: Dictyostelium discoideum
Source: Reactome R-DDI-168928

Inferred computationally, by protein orthology, from the curated human pathway; names of forms and residue numbers follow that pathway's proteins.

References, PMID: 26136565, 16641297, 18701081, 17683970, 16214811, 18989317, 17942531, 17395582, 15208624

Part of: Innate Immune System
Child pathways:
- Negative regulators of RIG-I/MDA5 signaling

Participating genes (sub-pathways included) (21): DDB_G0282441, DDB_G0285261, DDB_G0290547, DDB_G0292586, DDB_G0293756, gacGG, helF, nedd8l1, nedd8l2, rps3a, tirA, uba1, ubcB, ubqB, ubqD, ubqF, ubqG, ubqH, ubqI, ubqJ, ubqO